Organism: Klebsiella indica. Proteins placed by automatic annotation (unreviewed entries).

Member: ethanolamine ammonia-lyase (EC 4.3.1.7). Genes: eutC (FE839_01150, A0A5R9LPN4), eutB (FE839_01145, A0A5R9LQG7)
  ethanolamine = acetaldehyde + NH4(+) [RHEA:15313]

Pathway: ethanolamine degradation (amine and polyamine degradation) in Klebsiella indica.
